Carbamoyl-phosphate synthase [ammonia], mitochondrial (CAD protein, Cad, UniProt B2RQC6)

Organism: Mus musculus
EC: 6.3.5.5; 2.1.3.2; 3.5.2.3

Function
This protein is a "fusion" protein encoding four enzymatic activities of the pyrimidine pathway (GATase, CPSase, ATCase and DHOase).

Reactions catalysed
2 Adenosine triphosphate + Ammonia + Carbon dioxide + Water => 2 Adenosine diphosphate + Phosphoric acid + Carbamoyl phosphate
2 Adenosine diphosphate + Carbamoyl phosphate + L-Glutamic acid + Phosphoric acid <= 2 Adenosine triphosphate + L-Glutamine + Carbonic acid + Water
2 Adenosine triphosphate + Ammonia + Carbon dioxide + Water <= 2 Adenosine diphosphate + Carbamoyl phosphate + Phosphate